Cell cycle organisation > organelle division > mitochondrion and peroxisome division > mitochondrial fission factor (NETWORK/ELM1)
Cenchrus purpureus, MapMan bin assignment (PLAZA 5.0)

Identifier: 13.6.2.4
Parent bin: Cell cycle organisation > organelle division > mitochondrion and peroxisome division

Genes assigned to this bin (7):
GWHGAORA007789, GWHGAORA023067, GWHGAORA023895, GWHGAORA050165, GWHGAORA059325, GWHGAORA059615, GWHGAORA061599
